RNA processing > organelle machinery > pre-mRNA splicing > mitochondrial RNA splicing > group-II intron splicing > type-I splicing factor (nMAT1/2)
Fragaria vesca, MapMan bin assignment (PLAZA 5.0)

Identifier: 16.11.4.2.1.2
Parent bin: RNA processing > organelle machinery > pre-mRNA splicing > mitochondrial RNA splicing > group-II intron splicing

Genes assigned to this bin (2):
- FvH4_3g05620
- FvH4_5g21000
